Cysteine and methionine metabolism - Engelhardtia mirabilis
KEGG pathway pbap00270
Organism: Engelhardtia mirabilis (Prokaryotes > Bacteria > Planctomycetota > Engelhardtia)
Projected from a reference pathway through KEGG orthologs, so not all of it need apply to this organism.
Only part of this genome's gene assignments is listed here.
Class: Metabolism > Amino acid metabolism

Methionine degradation (module M00035, partly present):
1) L-Methionine => S-Adenosyl-L-methionine. Orthophosphate + Diphosphate + S-Adenosyl-L-methionine <=> ATP + L-Methionine + H2O (R00177, EC 2.5.1.6). Catalysed by S-adenosylmethionine synthetase: metK (Pla133_29960).
2) S-Adenosyl-L-methionine => S-Adenosyl-L-homocysteine. S-Adenosyl-L-methionine + DNA cytosine <=> S-Adenosyl-L-homocysteine + 5-Methylcytosine in DNA (R04858, EC 2.1.1.37). Catalysed by DNA (cytosine-5)-methyltransferase 1: bspRIM (Pla133_27490).
3) S-Adenosyl-L-homocysteine => L-Homocysteine. Reaction R00192.
4) L-Serine + L-Homocysteine => L-Cystathionine. Reaction R01290.

Further reactions:
- 5'-Methylthioadenosine => 5-Methylthio-D-ribose. 5'-Methylthioadenosine + H2O <=> Adenine + 5-Methylthio-D-ribose (R01401, EC 3.2.2.9). Catalysed by adenosylhomocysteine nucleosidase: pfs (Pla133_24520).
- 5'-Methylthioadenosine => S-Methyl-5-thio-D-ribose 1-phosphate. 5'-Methylthioadenosine + Orthophosphate <=> Adenine + S-Methyl-5-thio-D-ribose 1-phosphate (R01402, EC 2.4.2.28). Catalysed by 5'-methylthioadenosine phosphorylase: mtnP (Pla133_20200); purine-nucleoside/S-methyl-5'-thioadenosine phosphorylase / adenosine deaminase: yfiH (Pla133_05080).
- S-Methyl-5-thio-D-ribose 1-phosphate <=> S-Methyl-5-thio-D-ribulose 1-phosphate (R04420, EC 5.3.1.23). Catalysed by methylthioribose-1-phosphate isomerase: mtnA (Pla133_25410).
- 4-Phospho-L-aspartate => L-Aspartate 4-semialdehyde. L-Aspartate 4-semialdehyde + Orthophosphate + NADP+ <=> 4-Phospho-L-aspartate + NADPH + H+ (R02291, EC 1.2.1.11). Catalysed by aspartate-semialdehyde dehydrogenase: asd2 (Pla133_18980).
- O-Succinyl-L-homoserine => L-Cystathionine. O-Succinyl-L-homoserine + L-Cysteine <=> L-Cystathionine + Succinate (R03260, EC 2.5.1.48). Catalysed by cystathionine gamma-synthase: metC (Pla133_39670).
- L-Homoserine => O-Phospho-L-homoserine. ATP + L-Homoserine <=> ADP + O-Phospho-L-homoserine (R01771, EC 2.7.1.39). Catalysed by homoserine kinase: thrB (Pla133_34560).
- L-Homocysteine => L-Methionine. 5-Methyltetrahydrofolate + L-Homocysteine <=> Tetrahydrofolate + L-Methionine (R00946, EC 2.1.1.13). Catalysed by 5-methyltetrahydrofolate--homocysteine methyltransferase: metH_1 (Pla133_10390).
- S-Adenosyl-L-homocysteine => S-Ribosyl-L-homocysteine. S-Adenosyl-L-homocysteine + H2O <=> S-Ribosyl-L-homocysteine + Adenine (R00194, EC 3.2.2.9). Catalysed by adenosylhomocysteine nucleosidase: pfs.
- L-Cystathionine <=> L-Cysteine. L-Cystathionine + H2O <=> L-Cysteine + Ammonia + 2-Oxobutanoate (R01001, EC 4.4.1.1). Catalysed by cystathionine gamma-lyase: mccB (Pla133_33580).
- O-Acetyl-L-serine + Hydrogen sulfide => L-Cysteine. O-Acetyl-L-serine + Hydrogen sulfide <=> L-Cysteine + Acetate (R00897, EC 2.5.1.47). Catalysed by cysteine synthase: cbs (Pla133_52270).
- O-Acetyl-L-homoserine => L-Homocysteine. O-Acetyl-L-homoserine + Thiosulfate + Thioredoxin + H+ <=> L-Homocysteine + Sulfite + Thioredoxin disulfide + Acetate (R02026). Catalysed by cystathionine gamma-synthase: metC.
- O-Acetyl-L-homoserine => L-Cystathionine. O-Acetyl-L-homoserine + L-Cysteine <=> L-Cystathionine + Acetate (R03217, EC 2.5.1.48). Catalysed by cystathionine gamma-synthase: metC.
- O-Succinyl-L-homoserine => 2-Oxobutanoate. O-Succinyl-L-homoserine + H2O <=> 2-Oxobutanoate + Succinate + Ammonia (R00999, EC 2.5.1.48). Catalysed by cystathionine gamma-synthase: metC.
- 2-Oxobutanoate <=> (S)-2-Aminobutanoate. (S)-2-Aminobutanoate + 2-Oxoglutarate <=> 2-Oxobutanoate + L-Glutamate (R10991, EC 2.6.1.42). Catalysed by branched-chain amino acid aminotransferase: ilvE (Pla133_28340), dat (Pla133_31180).
- (S)-2-Aminobutanoate => gamma-L-Glutamyl-L-2-aminobutyrate. ATP + L-Glutamate + (S)-2-Aminobutanoate <=> ADP + Orthophosphate + gamma-L-Glutamyl-L-2-aminobutyrate (R10993, EC 6.3.2.2). Catalysed by glutamate---cysteine ligase: gshA (Pla133_16390).
- O-Succinyl-L-homoserine => L-Homocysteine. O-Succinyl-L-homoserine + Hydrogen sulfide <=> L-Homocysteine + Succinate (R01288, EC 2.5.1.48). Catalysed by cystathionine gamma-synthase: metC.
- L-Cysteine <=> Pyruvate. L-Cysteine + H2O <=> Hydrogen sulfide + Pyruvate + Ammonia (R00782, EC 4.4.1.1). Catalysed by cystathionine gamma-lyase: mccB.
- 3-Sulfino-L-alanine => 3-Sulfinylpyruvate. 3-Sulfino-L-alanine + 2-Oxoglutarate <=> 3-Sulfinylpyruvate + L-Glutamate (R02619, EC 2.6.1.1). Catalysed by aspartate aminotransferase: aspC (Pla133_37840).
- L-Cysteine <=> Mercaptopyruvate. L-Cysteine + 2-Oxoglutarate <=> Mercaptopyruvate + Glutamate (R00896, EC 2.6.1.1). Catalysed by aspartate aminotransferase: aspC.
- L-Cysteate <=> 3-Sulfopyruvate. L-Cysteate + 2-Oxoglutarate <=> 3-Sulfopyruvate + L-Glutamate (R02433, EC 2.6.1.1). Catalysed by aspartate aminotransferase: aspC.
- L-Cystine => Thiocysteine. L-Cystine + H2O <=> Pyruvate + Ammonia + Thiocysteine (R02408, EC 4.4.1.1). Catalysed by cystathionine gamma-lyase: mccB.
- 3-Phosphonooxypyruvate <=> 3-Phospho-D-glycerate. 3-Phospho-D-glycerate + NAD+ <=> 3-Phosphonooxypyruvate + NADH + H+ (R01513, EC 1.1.1.95). Catalysed by D-3-phosphoglycerate dehydrogenase / 2-oxoglutarate reductase: serA (Pla133_34200).
- O-Phospho-L-serine => L-Cysteine. O-Phospho-L-serine + Hydrogen sulfide <=> L-Cysteine + Orthophosphate (R07274, EC 2.5.1.47). Catalysed by cysteine synthase: cbs.
- (2R)-3-Sulfolactate <=> 3-Sulfopyruvate. (2R)-3-Sulfolactate + NAD+ <=> 3-Sulfopyruvate + NADH + H+ (R07136, EC 1.1.1.37). Catalysed by malate dehydrogenase: mdh_1 (Pla133_22470), mdh_2 (Pla133_30640).
